Cobalamin transport and metabolism - Aminobacter sp. MSH1
KEGG pathway amih04980
Organism: Aminobacter sp. MSH1 (Prokaryotes > Bacteria > Alphaproteobacteria > Aminobacter)
Derived from the reference map by orthology, which does not show that the pathway is active here.
Class: Organismal Systems > Digestive system

Interactions and regulation (reference wiring, genes placed by orthology):
Key: -> activation, -| inhibition, => induced expression, =| repressed expression, --- binding, -+- dissociation, ..> indirect effect, -/- lost interaction, ... state change.
CO731_01750 [MMAB] -> Cob(II)alamin (binding/association)
Cobamide coenzyme -> scpA_1

Genes:
metH_1 (CO731_02122): Methionine synthase [K00548; EC 2.1.1.13]
acsE (CO731_02982): 5-methyltetrahydrofolate:corrinoid\/iron-sulfur protein co-methyltransferase [K00548; EC 2.1.1.13]
yitJ_2 (CO731_03002): Bifunctional homocysteine S-methyltransferase\/5,10-methylenetetrahydrofolate reductase [K00548; EC 2.1.1.13]
CO731_01750: Cob(I)yrinic acid a,c-diamide adenosyltransferase [K00798; EC 2.5.1.17]
scpA_1 (CO731_00952): Methylmalonyl-CoA mutase [K01847; EC 5.4.99.2]
